Organism: Alkanindiges illinoisensis. Proteins placed by automatic annotation (unreviewed entries).

Sub-pathway: (S)-malate from isocitrate
Step 2 of 2: malate synthase (EC 2.3.3.9). Genes: glcB (E2B99_01395, A0A4Y7XFD0)
  glyoxylate + acetyl-CoA + H2O = (S)-malate + CoA + H(+) [RHEA:18181]

Pathway: glyoxylate cycle (carbohydrate metabolism) in Alkanindiges illinoisensis.
